Organism: Flavihumibacter solisilvae. Proteins placed by automatic annotation (unreviewed entries).

Member: aldose 1-epimerase (EC 5.1.3.3). Genes: OI18_00620 (A0A0C1IPY9)
  alpha-D-glucose = beta-D-glucose [RHEA:10264]

Pathway: hexose metabolism (carbohydrate metabolism) in Flavihumibacter solisilvae.
